Cellular respiration > oxidative phosphorylation > cytochrome c oxidase complex
Carica papaya, MapMan bin assignment (PLAZA 5.0)

Identifier: 2.4.5
Parent bin: Cellular respiration > oxidative phosphorylation
Child terms with annotated genes: Cellular respiration > oxidative phosphorylation > cytochrome c oxidase complex > core components (6); Cellular respiration > oxidative phosphorylation > cytochrome c oxidase complex > accessory assembly components (7)

Cellular respiration > oxidative phosphorylation > cytochrome c oxidase complex > core components (6):
- Cpa.g.c32646
- Cpa.g.sc10.219
- Cpa.g.sc127.44
- Cpa.g.sc129.47
- Cpa.g.sc18.46
- Cpa.g.sc263.4

Cellular respiration > oxidative phosphorylation > cytochrome c oxidase complex > accessory assembly components (7):
- Cpa.g.sc80.62
- Cpa.g.c34889
- Cpa.g.sc1.157
- Cpa.g.sc3.377
- Cpa.g.sc283.6
- Cpa.g.sc97.88
- Cpa.g.sc11.86
